AGORA2 Flavonifractor plautii ERR2221305: Fructose and mannose metabolism
Organism: Flavonifractor plautii ERR2221305
6 reactions and 9 genes.

1. D-Fructose 1-Phosphate D-Glyceraldehyde-3-Phosphate-Lyase (FBA2), EC 4.1.2.13
   D-Fructose 1-phosphate ⇌ Dihydroxyacetone phosphate + D-Glyceraldehyde  (cytosol)
   Genes: ERR2221305.contigs.RAST.CDS.2669 or ERR2221305.contigs.RAST.CDS.1906
   Rhea 30854; KEGG R02568; MetaNetX MNXR99460

2. Mannose-6-Phosphate Isomerase (MAN6PI), EC 5.3.1.8
   D-Mannose 6-phosphate ⇌ D-Fructose 6-phosphate  (cytosol)
   Genes: ERR2221305.contigs.RAST.CDS.752
   KEGG R01819; MetaNetX MNXR101382

3. D-Fructose-6-phosphate D-erythrose-4-phosphate-lyase (F6PE4PL), EC 4.1.2.22
   D-Fructose 6-phosphate + phosphate → Acetyl phosphate + D-Erythrose 4-phosphate + H2O  (cytosol)
   Genes: ERR2221305.contigs.RAST.CDS.710
   MetaNetX MNXR84793

4. Alpha-galactosidase (EC 3.2.1.22) (MANA4)
   H2O + mannotriose (beta-1,4) ⇌ D-Galactose + Melibiose  (cytosol)
   Genes: ERR2221305.contigs.RAST.CDS.1323 or ERR2221305.contigs.RAST.CDS.1324
   MetaNetX MNXR79744

5. D-Sorbitol Dehydrogenase (D-Fructose Producing) (SBTD_D2), EC 1.1.1.14, 1.1.1.15
   NAD+ + D-glucitol → D-Fructose + H+ + NADH  (cytosol)
   Genes: ERR2221305.contigs.RAST.CDS.998
   KEGG R00875; MetaNetX MNXR104283

6. Hexokinase (D-Fructose:ATP) (HEX7), EC 2.7.1.1, 2.7.1.4
   ATP + D-Fructose → ADP + D-Fructose 6-phosphate + H+  (cytosol)
   Genes: ERR2221305.contigs.RAST.CDS.2336 or ERR2221305.contigs.RAST.CDS.262
   KEGG R00867; MetaNetX MNXR100614

Genes: ERR2221305.contigs.RAST.CDS.710, ERR2221305.contigs.RAST.CDS.2669, ERR2221305.contigs.RAST.CDS.1906, ERR2221305.contigs.RAST.CDS.2336, ERR2221305.contigs.RAST.CDS.262, ERR2221305.contigs.RAST.CDS.752, ERR2221305.contigs.RAST.CDS.1323, ERR2221305.contigs.RAST.CDS.1324, ERR2221305.contigs.RAST.CDS.998